A KEGG organism pathway
Organism: Brucella pseudogrignonensis (Prokaryotes > Bacteria > Alphaproteobacteria > Brucella)
Projected from a reference pathway through KEGG orthologs, so not all of it need apply to this organism.

## Reaction sequence 1
Step 1: Oxaloacetate => Phosphoenolpyruvate. ATP + Oxaloacetate <=> ADP + Phosphoenolpyruvate + CO2 (R00341, EC 4.1.1.49). Catalysed by phosphoenolpyruvate carboxykinase (ATP): A8A54_17590.
Step 2: Phosphoenolpyruvate <=> 2-Phospho-D-glycerate. 2-Phospho-D-glycerate <=> Phosphoenolpyruvate + H2O (R00658, EC 4.2.1.11). Catalysed by enolase 1/2/3: A8A54_05275.
Step 3: 2-Phospho-D-glycerate <=> 3-Phospho-D-glycerate (R01518, EC 5.4.2.11). Catalysed by 2,3-bisphosphoglycerate-dependent phosphoglycerate mutase: A8A54_08265.
Step 4: 3-Phospho-D-glycerate <=> 3-Phospho-D-glyceroyl phosphate. ATP + 3-Phospho-D-glycerate <=> ADP + 3-Phospho-D-glyceroyl phosphate (R01512, EC 2.7.2.3). Catalysed by phosphoglycerate kinase: pgk (A8A54_08835).
Step 5: 3-Phospho-D-glyceroyl phosphate <=> D-Glyceraldehyde 3-phosphate. D-Glyceraldehyde 3-phosphate + Orthophosphate + NAD+ <=> 3-Phospho-D-glyceroyl phosphate + NADH + H+ (R01061, EC 1.2.1.12). Catalysed by glyceraldehyde 3-phosphate dehydrogenase (phosphorylating): A8A54_08825.
Step 6: D-Glyceraldehyde 3-phosphate <=> Glycerone phosphate (R01015, EC 5.3.1.1). Catalysed by triosephosphate isomerase (TIM): A8A54_05305.
Step 7: Glycerone phosphate + D-Glyceraldehyde 3-phosphate <=> D-Fructose 1,6-bisphosphate. D-Fructose 1,6-bisphosphate <=> Glycerone phosphate + D-Glyceraldehyde 3-phosphate (R01068, EC 4.1.2.13). Catalysed by fructose-bisphosphate aldolase, class I: A8A54_08845; fructose-bisphosphate aldolase, class II: A8A54_12240.
Step 8: D-Fructose 1,6-bisphosphate => D-Fructose 6-phosphate. D-Fructose 1,6-bisphosphate + H2O <=> D-Fructose 6-phosphate + Orthophosphate (R00762, EC 3.1.3.11). Catalysed by fructose-1,6-bisphosphatase I: A8A54_12235; fructose-1,6-bisphosphatase II / sedoheptulose-1,7-bisphosphatase: A8A54_05950.

## Reaction sequence 2
Step 1: Pyruvate + Thiamin diphosphate => 2-(alpha-Hydroxyethyl)thiamine diphosphate. Pyruvate + Thiamin diphosphate <=> 2-(alpha-Hydroxyethyl)thiamine diphosphate + CO2 (R00014, EC 1.2.4.1). Catalysed by pyruvate dehydrogenase E1 component subunit alpha: A8A54_05255; pyruvate dehydrogenase E1 component subunit beta: A8A54_05250.
Step 2: 2-(alpha-Hydroxyethyl)thiamine diphosphate + Enzyme N6-(lipoyl)lysine <=> [Dihydrolipoyllysine-residue acetyltransferase] S-acetyldihydrolipoyllysine + Thiamin diphosphate (R03270, EC 1.2.4.1). Catalysed by pyruvate dehydrogenase E1 component subunit alpha: A8A54_05255; pyruvate dehydrogenase E1 component subunit beta: A8A54_05250.
Step 3: [Dihydrolipoyllysine-residue acetyltransferase] S-acetyldihydrolipoyllysine <=> Acetyl-CoA + Enzyme N6-(dihydrolipoyl)lysine. Acetyl-CoA + Enzyme N6-(dihydrolipoyl)lysine <=> CoA + [Dihydrolipoyllysine-residue acetyltransferase] S-acetyldihydrolipoyllysine (R02569, EC 2.3.1.12). Catalysed by pyruvate dehydrogenase E2 component (dihydrolipoyllysine-residue acetyltransferase): A8A54_05245.
* Alternative to steps 1-3: Pyruvate => Acetyl-CoA. Pyruvate + CoA + NAD+ <=> Acetyl-CoA + CO2 + NADH + H+ (R00209, EC 1.2.1.104). Catalysed by pyruvate dehydrogenase E1 component subunit alpha: A8A54_05255; pyruvate dehydrogenase E1 component subunit beta: A8A54_05250; dihydrolipoyl dehydrogenase: A8A54_05235, A8A54_13960, A8A54_17095; pyruvate dehydrogenase E2 component (dihydrolipoyllysine-residue acetyltransferase): A8A54_05245.
Step 4: Enzyme N6-(dihydrolipoyl)lysine <=> Enzyme N6-(lipoyl)lysine. Enzyme N6-(dihydrolipoyl)lysine + NAD+ <=> Enzyme N6-(lipoyl)lysine + NADH + H+ (R07618, EC 1.8.1.4). Catalysed by dihydrolipoyl dehydrogenase: A8A54_05235, A8A54_13960, A8A54_17095.

## Reaction sequence 3 (genes listed for only part of it)
Step 1: alpha-D-Glucose => alpha-D-Glucose 6-phosphate. ATP + alpha-D-Glucose <=> ADP + alpha-D-Glucose 6-phosphate (R01786, EC 2.7.1.2). Catalysed by glucokinase: A8A54_08250.
Step 2: alpha-D-Glucose 6-phosphate <=> D-Fructose 6-phosphate (R13199, EC 5.3.1.9). Catalysed by glucose-6-phosphate isomerase: A8A54_01165; glucose-6-phosphate isomerase, archaeal: A8A54_16235.
Step 3: D-Fructose 6-phosphate => D-Fructose 1,6-bisphosphate. Reaction R00756 or R05805. No gene is listed for this step.
Step 4: D-Fructose 1,6-bisphosphate <=> Glycerone phosphate + D-Glyceraldehyde 3-phosphate. Reaction R01068 (A8A54_08845, A8A54_12240), as in step 7 of reaction sequence 1.
Step 5: Glycerone phosphate <=> D-Glyceraldehyde 3-phosphate. Reaction R01015 (A8A54_05305), as in step 6 of reaction sequence 1.
Step 6: D-Glyceraldehyde 3-phosphate <=> 3-Phospho-D-glyceroyl phosphate. Reaction R01061 (A8A54_08825), as in step 5 of reaction sequence 1.
Step 7: 3-Phospho-D-glyceroyl phosphate <=> 3-Phospho-D-glycerate. Reaction R01512 (pgk), as in step 4 of reaction sequence 1.
Step 8: 3-Phospho-D-glycerate <=> 2-Phospho-D-glycerate. Reaction R01518 (A8A54_08265), as in step 3 of reaction sequence 1.
Step 9: 2-Phospho-D-glycerate <=> Phosphoenolpyruvate. Reaction R00658 (A8A54_05275), as in step 2 of reaction sequence 1.
Step 10: Phosphoenolpyruvate => Pyruvate. ATP + Pyruvate <=> ADP + Phosphoenolpyruvate (R00200, EC 2.7.1.40). Catalysed by pyruvate kinase: A8A54_08925.

## Further reactions
* alpha-D-Glucose <=> beta-D-Glucose (R01602, EC 5.1.3.3). Catalysed by aldose 1-epimerase: A8A54_03865, A8A54_17735.
* beta-D-Glucose => beta-D-Glucose 6-phosphate. ATP + beta-D-Glucose <=> ADP + beta-D-Glucose 6-phosphate (R01600, EC 2.7.1.2). Catalysed by glucokinase: A8A54_08250.
* alpha-D-Glucose 6-phosphate <=> beta-D-Glucose 6-phosphate (R02739, EC 5.3.1.9). Catalysed by glucose-6-phosphate isomerase: A8A54_01165; glucose-6-phosphate isomerase, archaeal: A8A54_16235.
* alpha-D-Glucose 6-phosphate <=> beta-D-Fructose 6-phosphate (R02740, EC 5.3.1.9). Catalysed by glucose-6-phosphate isomerase: A8A54_01165; glucose-6-phosphate isomerase, archaeal: A8A54_16235.
* Pyruvate <=> Phosphoenolpyruvate. ATP + Pyruvate + Orthophosphate <=> AMP + Phosphoenolpyruvate + Diphosphate (R00206, EC 2.7.9.1). Catalysed by pyruvate, orthophosphate dikinase: A8A54_02355.
* Acetate => Acetyl-CoA. ATP + Acetate + CoA <=> AMP + Diphosphate + Acetyl-CoA (R00235, EC 6.2.1.1). Catalysed by acetyl-CoA synthetase: A8A54_09205.
* Acetaldehyde <=> Acetate. Acetaldehyde + NAD+ + H2O <=> Acetate + NADH + H+ (R00710, EC 1.2.1.3). Catalysed by aldehyde dehydrogenase (NAD+): A8A54_03515, A8A54_13420, A8A54_14450, A8A54_20355.
* Acetaldehyde <=> Acetate. Acetaldehyde + NADP+ + H2O <=> Acetate + NADPH + H+ (R00711, EC 1.2.1.-). Catalysed by aldehyde dehydrogenase: A8A54_00755.
* Ethanol <=> Acetaldehyde. Ethanol + NADP+ <=> Acetaldehyde + NADPH + H+ (R00746, EC 1.1.1.2). Catalysed by alcohol dehydrogenase (NADP+): A8A54_22765.
* Ethanol <=> Acetaldehyde. Ethanol + NAD+ <=> Acetaldehyde + NADH + H+ (R00754, EC 1.1.1.1). Catalysed by S-(hydroxymethyl)glutathione dehydrogenase / alcohol dehydrogenase: A8A54_00420; alcohol dehydrogenase, propanol-preferring: A8A54_00760.
* D-Glucose 1-phosphate <=> alpha-D-Glucose 6-phosphate (R00959, EC 5.4.2.2). Catalysed by phosphoglucomutase: A8A54_00055.

## Compounds on the reference map, across all species
Pyruvate; Acetyl-CoA; D-Glucose; Acetate; Oxaloacetate; Thiamin diphosphate; Phosphoenolpyruvate; Acetaldehyde; D-Fructose 6-phosphate; D-Glucose 1-phosphate; Glycerone phosphate; D-Glyceraldehyde 3-phosphate; (S)-Lactate; 3-Phospho-D-glycerate; beta-D-Glucose; 3-Phospho-D-glyceroyl phosphate; alpha-D-Glucose; D-Fructose 1,6-bisphosphate; Ethanol; 2-Phospho-D-glycerate; alpha-D-Glucose 6-phosphate; 2,3-Bisphospho-D-glycerate; beta-D-Glucose 6-phosphate; Salicin; 2-(alpha-Hydroxyethyl)thiamine diphosphate; Arbutin; Arbutin 6-phosphate; Salicin 6-phosphate; Enzyme N6-(lipoyl)lysine; Enzyme N6-(dihydrolipoyl)lysine; [Dihydrolipoyllysine-residue acetyltransferase] S-acetyldihydrolipoyllysine

Name of this pathway: Glycolysis / Gluconeogenesis - Brucella pseudogrignonensis
KEGG pathway ops00010
Class: Metabolism > Carbohydrate metabolism

Glycolysis is the process of converting glucose into pyruvate and generating small amounts of ATP (energy) and NADH (reducing power). It is a central pathway that produces important precursor metabolites: six-carbon compounds of glucose-6P and fructose-6P and three-carbon compounds of glycerone-P, glyceraldehyde-3P, glycerate-3P, phosphoenolpyruvate, and pyruvate. Acetyl-CoA, another important precursor metabolite, is produced by oxidative decarboxylation of pyruvate. When the enzyme genes of this pathway are examined in completely sequenced genomes, the reaction steps of three-carbon compounds from glycerone-P to pyruvate form a conserved core module, which is found in almost all organisms and which sometimes contains operon structures in bacterial genomes. Gluconeogenesis is a synthesis pathway of glucose from noncarbohydrate precursors. It is essentially a reversal of glycolysis with minor variations of alternative paths.

## Modules complete in this genome
* Glycolysis, core module involving three-carbon compounds (M00002)
* Gluconeogenesis, oxaloacetate => fructose-6P (M00003)
* Pyruvate oxidation, pyruvate => acetyl-CoA (M00307)

## Related pathways
* Citrate cycle (TCA cycle); Pentose phosphate pathway; Starch and sucrose metabolism; Pyruvate metabolism; Propanoate metabolism; Carbon fixation by Calvin cycle
